L-histidine degradation into L-glutamate in Pseudidiomarina aquimaris

Class: Amino-acid degradation. Proteins placed by automatic annotation (unreviewed entries).

Sub-pathway: N-formimidoyl-L-glutamate from L-histidine
Step 1 of 3: histidine ammonia-lyase (EC 4.3.1.3). Genes: hutH (CWE21_11280, A0A432XCQ9)
  L-histidine = trans-urocanate + NH4(+) [RHEA:21232]
Step 2 of 3: urocanate hydratase (EC 4.2.1.49). Genes: hutU (CWE21_11285, A0A432XC57)
  4-imidazolone-5-propanoate = trans-urocanate + H2O [RHEA:13101]
Step 3 of 3: imidazolonepropionase (EC 3.5.2.7). Genes: hutI (CWE21_11295, A0A432XCF9)
  4-imidazolone-5-propanoate + H2O = N-formimidoyl-L-glutamate [RHEA:23660]
